pyruvate fermentation to butanol II (engineered) in Saccharina japonica
Subsystem of sjapgem S.japonica carotenoid curated, a genome-scale metabolic model of Saccharina japonica. It holds 5 reactions and 14 genes.

1. acetyl-CoA acetyltransferase (ACETYL-COA-ACETYLTRANSFER-RXN)
   2 acetyl-CoA <=> acetoacetyl-CoA + CoA  (cytosol)
   Genes: (SJ14898) or (SJ09371) or (SJ21818)

2. (S)-3-hydroxybutanoyl-CoA dehydrogeanse (RXN-11662)
   (S)-3-hydroxybutanoyl-CoA + NAD+ <=> acetoacetyl-CoA + NADH + H+  (cytosol)
   Genes: (SJ21390) or (SJ01444) or (SJ17348) or (SJ16470) or (SJ16180) or (SJ07211) or (SJ06127) or (SJ03584)

3. (S)-3-hydroxybutanoyl-CoA dehydrogenase (RXN-11667)
   (S)-3-hydroxybutanoyl-CoA <=> H2O + crotonyl-CoA  (cytosol)
   Genes: (SJ03913) or (SJ07211) or (SJ03584)

4. crotonyl-CoA reductase (NAD+) (RXN-12558)
   crotonyl-CoA + NADH + H+ => butanoyl-CoA + NAD+  (cytosol)
   Genes: SJ07241

5. rxn02527 (RXN-161)
   butan-1-ol + NAD+ <=> butan-1-al + NADH + H+  (cytosol)
   Genes: SJ09853

Genes: SJ14898, SJ09371, SJ21818, SJ21390, SJ01444, SJ17348, SJ16470, SJ16180, SJ07211, SJ06127, SJ03584, SJ03913, SJ07241, SJ09853